# Protein modification > targeting peptide maturation > endomembrane system > SPC endoplasmic signal peptidase complex > catalytic component SEC11

Organism: Digitaria exilis
Source: MapMan bin assignment (PLAZA 5.0)

Genes assigned to this bin (6):
- Dexi1A01G0032170
- Dexi1B01G0031150
- Dexi3A01G0004060
- Dexi3A01G0025710
- Dexi3B01G0004080
- Dexi3B01G0026350

Identifier: 18.11.1.1.1
Parent bin: Protein modification > targeting peptide maturation > endomembrane system > SPC endoplasmic signal peptidase complex
